A KEGG organism pathway
Organism: Alkalihalobacillus sp. LMS39 (Prokaryotes > Bacteria > Bacilli > Alkalihalobacillus)
The steps and any description are KEGG's general ones. This genome's genes are matched to them by orthology.

Reactions:
  2-Oxo-3-hydroxy-4-phosphobutanoate <=> O-Phospho-4-hydroxy-L-threonine. O-Phospho-4-hydroxy-L-threonine + 2-Oxoglutarate <=> 2-Oxo-3-hydroxy-4-phosphobutanoate + L-Glutamate (R05085, EC 2.6.1.52). Catalysed by phosphoserine aminotransferase: serC (MM271_07765).
  D-Ribose 5-phosphate + D-Glyceraldehyde 3-phosphate + L-Glutamine => Pyridoxal phosphate. D-Ribose 5-phosphate + D-Glyceraldehyde 3-phosphate + L-Glutamine <=> Pyridoxal phosphate + L-Glutamate + 3 H2O + Orthophosphate (R10089, EC 4.3.3.6). Catalysed by pyridoxal 5'-phosphate synthase pdxS subunit: pdxS (MM271_00075); pyridoxal 5'-phosphate synthase pdxT subunit: pdxT (MM271_00080).
  O-Phospho-4-hydroxy-L-threonine => 4-Hydroxy-L-threonine. O-Phospho-4-hydroxy-L-threonine + H2O <=> 4-Hydroxy-L-threonine + Orthophosphate (R05086, EC 4.2.3.1). Catalysed by threonine synthase: thrC (MM271_21150).

This pathway is Vitamin B6 metabolism - Alkalihalobacillus sp. LMS39.
KEGG pathway alkl00750
Class: Metabolism > Metabolism of cofactors and vitamins

Modules complete in this genome:
  Pyridoxal phosphate biosynthesis, R5P + glyceraldehyde-3P + glutamine => pyridoxal-P (M00916)
